Cholesterol biosynthesis in Panurus biarmicus

Class: Steroid biosynthesis. Proteins placed by automatic annotation (unreviewed entries).

Member: diphosphomevalonate decarboxylase (EC 4.1.1.33). Genes: Mvd (PANBIA_R06036, A0A7K6MPF8)
  (R)-5-diphosphomevalonate + ATP = isopentenyl diphosphate + ADP + CO2 + phosphate [RHEA:23732]
Member: 7-dehydrocholesterol reductase (EC 1.3.1.21). Genes: Dhcr7 (PANBIA_R01183, A0A7K6MU17)
  cholesterol + NADP(+) = 7-dehydrocholesterol + NADPH + H(+) [RHEA:23984]
  7-dehydrodesmosterol + NADPH + H(+) = desmosterol + NADP(+) [RHEA:46740]
